Reactions with no subsystem in Pseudomonas ceruminis
Subsystem of 2740516.4 (emmamglass/ProbioticsAndWomensHealth), a genome-scale metabolic model of Pseudomonas ceruminis. It holds 120 reactions and 246 genes.
Identifiers like rub:GBA63_11955 are KEGG genes, often of other species, which seem to stand in for this genome's matching genes.

1. (S)-2-Acetolactate pyruvate-lyase (carboxylating) (rxn34626_c), EC 2.2.1.6
   2-Hydroxyethyl-ThPP + Pyruvate <-> TPP + (2S)-2-hydroxy-2-methyl-3-oxobutanoate  (cytosol)
   Genes: rub:GBA63_11955 or ppuh:B479_22735 or ppw:PputW619_1035 or ppu:PP_4679 or ppw:PputW619_1174

2. (S)-2-Aceto-2-hydroxybutanoate pyruvate-lyase (carboxylating) (rxn31792_c), EC 2.2.1.6
   2-Oxobutyrate + 2-Hydroxyethyl-ThPP <-> 2-Aceto-2-hydroxybutanoate + TPP  (cytosol)
   Genes: rub:GBA63_11955 or ppuh:B479_22735 or ppw:PputW619_1035 or ppu:PP_4679 or ppw:PputW619_1174

3. 2-Acetolactate pyruvate-lyase (carboxylating) (rxn33391_c), EC 2.2.1.6
   Pyruvate + 2-Hydroxyethyl-ThPP <-> TPP + ALCTT  (cytosol)
   Genes: rub:GBA63_11955 or ppuh:B479_22735 or ppw:PputW619_1035 or ppu:PP_4679 or ppw:PputW619_1174

4. Pled (rxn26310_c), EC 2.7.7.65
   2 GTP <-> cdiGMP + 2 PPi + 2 H+  (cytosol)
   Genes: mpur:MARPU_11275 or ttf:THTE_0579 or gur:Gura_1886 or pdx:Psed_6431 or dcb:C3Y92_03050 or rpod:E0E05_07375 or cvc:BKX93_14985 or gba:J421_5886 or dsf:UWK_03168 or pfv:Psefu_3379 or mbu:Mbur_2108 or vai:BU251_08530 or paco:AACT_2886 or geo:Geob_1744 or cke:B5M06_12515 or magx:XM1_4334 or caby:Cabys_1654 or gph:GEMMAAP_03145 or sulr:B649_04025 or jaj:EKL02_00150 or siw:GH266_03620 or mbak:MSBR3_0584 or gem:GM21_2951 or ome:OLMES_3581 or pbj:VN24_15505 or dba:Dbac_1483 or eaa:I862_02625 or micg:GJV80_17860 or azc:AZC_2412 or rev:HUE57_12615 or rrf:F11_09805 or mya:MORIYA_1517 or sulf:CAP31_05005 or ypac:CEW88_04425 or dalk:DSCA_32640 or abf:AMK58_05930 or fsi:Flexsi_2012 or afw:Anae109_3583 or psuu:Psuf_074940 or pmob:HG718_05420 or pzu:PHZ_c1310 or mpy:Mpsy_1340 or ade:Adeh_0571 or gei:GEI7407_1608 or pba:PSEBR_a1316 or tjr:TherJR_1765 or pgo:FSB84_16470 or kst:KSMBR1_1896 or mmet:MCMEM_0128 or hee:hmeg3_03405 or geb:GM18_1190 or dpr:Despr_2358 or slac:SKTS_23530 or pca:Pcar_1225 or acp:A2cp1_2397 or prt:AUC31_07295 or rcp:RCAP_rcc02634 or ank:AnaeK_3557 or dak:DaAHT2_1538

5. Phosphodiesterase (Misleading) (rxn26073_c), EC 3.1.4.52
   H2O + cdiGMP <-> 5'-Phosphoguanylyl(3'->5')guanosine + H+  (cytosol)
   Genes: gxl:H845_1457 or eun:UMNK88_pEnt24 or amal:I607_15875 or salh:HMF8227_02526 or boj:CBF45_09190 or mad:HP15_p187g91 or ect:ECIAI39_4563 or zdf:AN401_00140 or sks:FCN78_13890

6. N-Acetylmuramoyl-Ala amidohydrolase (rxn02875_c), EC 3.5.1.28
   N-Acetylmuramoyl-Ala + H2O <-> N-Acetyl-D-muramoate + L-Alanine  (cytosol)
   Genes: roc:HF520_02550 or rli:RLO149_c011420 or scoh:BZ166_03875 or ppw:PputW619_4688 or rsn:RSPO_m00622 or alv:Alvin_2186 or ssr:SALIVB_1124

7. Protein biosynthesis (protein_rxn)
   0.5 L-Alanine + 0.25 L-Arginine + 0.5 L-Asparagine + 0.5 L-Aspartate + 0.05 L-Cysteine + 0.25 L-Glutamine + 0.5 L-Glutamate + 0.5 Glycine + 0.05 L-Histidine + 0.5 L-Isoleucine + 0.5 L-Leucine + 0.5 L-Lysine + 0.25 L-Methionine + 0.5 L-Phenylalanine + 0.25 L-Proline + 0.5 L-Serine + 0.5 L-Threonine + 0.05 L-Tryptophan + 0.25 L-Tyrosine + 0.5 L-Valine + H2O + 20 ATP -> Protein biosynthesis + 20 ADP + 20 Phosphate  (cytosol)

8. Biomass Reaction (biomass_GmPos)
   0.4 Protein biosynthesis + 0.15 RNA transcription + 0.05 DNA replication + 0.05 Lipid + 0.2 Cell Wall polymer + 0.2 Cofactor Pool + 20 H2O + 20 ATP -> Biomass + 20 ADP + 20 Phosphate  (cytosol)

9. NADH:(quinone-acceptor) oxidoreductase (rxn06429_c), EC 1.6.5.2
   Vitamin K + NADH + H+ <-> Reduced Vitamin K + NAD  (cytosol)
   Genes: ppw:PputW619_1206 or esj:SJ05684_b55300 or sfk:KY5_4188c or rpj:N234_05925 or dgi:Desgi_2643 or dat:HRM2_16600 or salu:DC74_7706

10. Protein N6 Octanoyl Lysine Sulfur Sulfurtransferase (rxn31528_c)
   Protein N6-(octanoyl)lysine + S-Adenosyl-L-methionine + 2 S <-> 5'-Deoxyadenosine + Protein N6-(lipoyl)lysine + L-Methionine + H+  (cytosol)
   Genes: pput:L483_14470 or ppw:PputW619_0621

11. tRNA-guanine:queuine tRNA-ribosyltransferase (rxn06485_c), EC 2.4.2.29
   Base Q + tRNA guanine <-> tRNA queuine + Guanine  (cytosol)
   Genes: psf:PSE_3210 or ppw:PputW619_4345

12. 4-(phosphonooxy)threonine:NAD oxidoreductase (rxn11663_c), EC 1.1.1.262
   NAD + 4-(Phosphonooxy)-threonine -> NADH + CO2 + 3-Amino-2-oxopropyl phosphate  (cytosol)
   Genes: psv:PVLB_23195 or rhj:HZY79_12550

13. dTDPglucose 4-epimerase (rxn32605_c), EC 5.1.3.2
   dTDPglucose <-> dTDP-galactose  (cytosol)
   Genes: shf:CEQ32_00540 or rhn:AMJ98_PB00041 or sti:Sthe_3214 or ppw:PputW619_2916 or ppw:PputW619_0554

14. rxn03282 (rxn03282_c), EC 1.1.1.1
   5beta-Cholestane-3alpha,7alpha,26-triol + NAD <-> NADH + H+ + 3alpha,7alpha-Dihydroxy-5beta-cholestan-26-al  (cytosol)
   Genes: mes:Meso_1868 or rpb:RPB_1148 or smd:Smed_2128 or rpe:RPE_2019 or bxe:Bxe_C1266 or xom:XOO1325 or reh:H16_B1699

15. 3alpha,7alpha-Dihydroxy-5beta-cholestan-26-al:NAD+ oxidoreductase (rxn33557_c), EC 1.2.1.3
   3alpha,7alpha-Dihydroxy-5beta-cholestan-26-al + H2O + NAD <-> 3alpha,7alpha-Dihydroxy-5beta-cholestanate + NADH + 2 H+  (cytosol)
   Genes: pput:L483_31450 or pff:PFLUOLIPICF726225 or rfr:Rfer_1025 or cnc:CNE_BB1p05400 or sld:T261_0279 or bxe:Bxe_A0172

16. Cyanoglycoside glucohydrolase (rxn32425_c), EC 3.2.1.21
   Cyanoglycoside + H2O <-> Cyanohydrin + D-Glucose  (cytosol)
   Genes: noa:BKM31_32915 or ppw:PputW619_1044 or now:GBF35_11770 or lxy:O159_27230

17. B-Galactosidase (rxn29965_c), EC 3.2.1.108, 3.2.1.23
   D-Glucose + Galactose -> LACT + H2O  (cytosol)
   Genes: lrs:PX52LOC_03356

18. Monocarboxylic acid amide amidohydrolase (rxn06522_c), EC 3.5.1.4
   Monocarboxylic acid amide + H2O <-> Carboxylic acid + NH3  (cytosol)
   Genes: mvq:MYVA_1393 or ppw:PputW619_3079 or ppg:PputGB1_2215 or lagg:B0E33_10030 or ppw:PputW619_2551 or ppw:PputW619_2684 or vei:Veis_0353

19. 2-Methyl-3-oxopropanoate:NAD+ oxidoreductase (CoA-propanoylating) (rxn00671_c), EC 1.2.1.27
   3-Oxo-2-methylpropanoate + NAD + CoA <-> NADH + CO2 + Propionyl-CoA  (cytosol)
   Genes: pmos:O165_027255 or ppud:DW66_0614

20. Hydrogen Sulfide Nadp Oxidoreductase (rxn31408_c)
   3 H2O + NADP + H2S <-> NADPH + 5 H+ + Sulfite  (cytosol)
   Genes: ppg:PputGB1_1302 or ppw:PputW619_4318 or pfv:Psefu_3722 or ppw:PputW619_1884 or rpc:RPC_0660 or bmyc:DJ92_1849 or mum:FCL38_07000 or fri:FraEuI1c_3186 or plg:NCTC10937_04591

21. O3-Acetyl-L-serine acetate-lyase (adding hydrogen sulfide) (rxn33241_c), EC 2.5.1.47, 2.5.1.49
   O-Acetyl-L-serine + H2S2O3 + trdrd <-> Acetate + H+ + Sulfite + L-Cysteine + trdox  (cytosol)
   Genes: psv:PVLB_18325 or pfla:Pflav_073950

22. acetyl-[acyl-carrier-protein]: malonateS-[acyl-carrier-protein]transferase (rxn14087_c), EC 2.3.1.187
   Malonate + Acetyl-ACP + H+ <-> Acetate + Malonyl-acyl-carrierprotein-  (cytosol)
   Genes: ppw:PputW619_2883

23. ethanol:quinone oxidoreductase (rxn16323_c), EC 1.1.5.5
   Ethanol + Q <-> Acetaldehyde + QH2  (cytosol)
   Genes: ppw:PputW619_2835 or pput:L483_13845 or bpx:BUPH_00591

24. tRNA containing 5-carboxymethylaminomethyl-2-thiouridine:oxygenoxidoreductase (rxn13976_c), EC 1.5.3.-
   tRNA containing cnm5s2U + H2O + O2 <-> tRNA containing 5-aminomethyl-2-thiouridine + H2O2 + Glyoxalate  (cytosol)
   Genes: ppun:PP4_40190

25. S-adenosyl-L-methionine:tRNA 5-methylaminomethyl-2-thiouridinemethyltransferase (rxn14216_c), EC 2.1.1.61
   tRNA containing 5-aminomethyl-2-thiouridine + S-Adenosyl-L-methionine <-> tRNA containing 5-methylaminomethyl-2-thiouridylate + S-Adenosyl-homocysteine + H+  (cytosol)
   Genes: ppun:PP4_40190

26. S-Adenosyl-L-Methionine:2-(3-Carboxy-3-Aminopropyl)-L-Histidine Methyltransferase (rxn12113_c), EC 2.1.1.98
   2-[3-Carboxy-3-(methylammonio)propyl]-L-histidine + S-Adenosyl-L-methionine <-> 2-[3-Carboxy-3-(dimethylammonio)propyl]-L-histidine + S-Adenosyl-homocysteine + H+  (cytosol)
   Genes: mka:MK0747

27. S-Adenosyl-L-Methionine:2-(3-Carboxy-3-Aminopropyl)-L-Histidine Methyltransferase (rxn03091_c), EC 2.1.1.98
   2-(3-Carboxy-3-aminopropyl)-L-histidine + S-Adenosyl-L-methionine <-> 2-[3-Carboxy-3-(methylammonio)propyl]-L-histidine + S-Adenosyl-homocysteine + H+  (cytosol)
   Genes: mka:MK0747

28. S-Adenosyl-L-Methionine:2-(3-Carboxy-3-Aminopropyl)-L-Histidine Methyltransferase (rxn12114_c), EC 2.1.1.98
   S-Adenosyl-L-methionine + 2-[3-Carboxy-3-(dimethylammonio)propyl]-L-histidine <-> Diphthine + S-Adenosyl-homocysteine + H+  (cytosol)
   Genes: mka:MK0747

29. Methanol Hydrogen Peroxide Oxidoreductase (rxn31397_c), EC 1.11.1.21, 1.11.1.6, 1.11.1.7
   Methanol + H2O2 -> 2 H2O + Formaldehyde  (cytosol)
   Genes: ppun:PP4_05140 or ppw:PputW619_2390 or pput:L483_00215 or sbh:SBI_02780 or ppw:PputW619_2235

30. 3'(2'),5'-BISPHOSPHATE-NUCLEOTIDASE-RXN (rxn32810_c), EC 3.1.3.7
   H2O + Adenosine 3-5-bisphosphate -> Phosphate + AMP  (cytosol)
   Genes: ppw:PputW619_3789 or ppw:PputW619_4949 or fra:Francci3_3559 or dal:Dalk_2742

31. Malate Oxidase (rxn20161_c), EC 1.1.3.3
   O2 + L-Malate -> H2O2 + Oxaloacetate  (cytosol)
   Genes: pmos:O165_027805 or ppg:PputGB1_2851 or ppw:PputW619_3915

32. Nicotinate Nucleotide Pyrophosphate Phosphoribosyltransferase Carboxylating (rxn31437_c)
   3 Quinolinate + H+ + 5 PRPP -> 13 CO + 6 PPi + 3 Nicotinate ribonucleotide  (cytosol)
   Genes: pmos:O165_028100

33. menaquinol:O2 oxidoreductase (H+-transporting) (rxn16334_c), EC 1.10.3.12
   O2 + 2 Menaquinol <-> 2 H2O + 2 mql7  (cytosol)
   Genes: meku:HUW50_15925 or grc:GI584_17615 or anx:ACH33_00660 or pvo:PVOR_12300

34. Alpha-Amylase, Amy3, Putative / 1,4-Alpha-D-Glucan Glucanohydrolase, Putative (rxn31228_c), EC 3.2.1.1
   Starch <-> Dextrin  (cytosol)
   Genes: ppw:PputW619_1816

35. Aconitate Hydratase, Glyoxysome (rxn35518_c), EC 4.2.1.3
   Citrate <-> Isocitrate  (cytosol)
   Genes: ppf:Pput_3431 or hjo:AY555_04600 or hyf:DTO96_101282 or ppw:PputW619_1631

36. rxn03431 (rxn03431_c), EC 1.1.2.8
   NA 1986 + Pyrroloquinoline-quinone -> PQQH2 + 2-Propyn-1-al  (cytosol)
   Genes: dge:Dgeo_1149

37. 2-Propyn-1-al:NAD+ oxidoreductase (rxn32956_c), EC 1.2.1.3
   2-Propyn-1-al + H2O + NAD <-> Propynoate + NADH + 2 H+  (cytosol)
   Genes: pput:L483_31450 or pff:PFLUOLIPICF726225 or rfr:Rfer_1025 or cnc:CNE_BB1p05400 or sld:T261_0279 or bxe:Bxe_A0172

38. Plastoquinol:oxidized-plastocyanin oxidoreductase (rxn12059_c), EC 1.10.9.1
   Plastoquinol-9 + 2 Oxidized plastocyanin <-> Plastoquinone A + 2 Reduced plastocyanin + 2 H+  (cytosol)
   Genes: pmn:PMN2A_1794

39. Plastoquinol:oxidized-plastocyanin oxidoreductase (rxn11995_c), EC 1.10.9.1
   Plastoquinol-1 + 2 Oxidized plastocyanin <-> Plastoquinone-1 + 2 H+ + 2 Reduced plastocyanin  (cytosol)
   Genes: pmn:PMN2A_1794

40. Glucose 6-Phosphate Dehydrogenase (G6P-A) (rxn35355_c), EC 1.1.1.49
   NADP + 6-O-phosphonato-alpha-D-glucopyranose <-> NADPH + H+ + 6-phospho-D-glucono-1-5-lactone  (cytosol)
   Genes: ppw:PputW619_4202 or ppw:PputW619_1831 or ppw:PputW619_5128

41. Se-Adenosylselenohomocysteine hydrolase (rxn03378_c), EC 3.3.1.1
   Se-Adenosylselenohomocysteine + H2O <-> Selenohomocysteine + Adenosine  (cytosol)
   Genes: pen:PSEEN5037

42. Acetaldehyde oxime hydro-lyase (rxn02030_c), EC 4.99.1.5
   Aldoxime <-> R-CN + H2O  (cytosol)
   Genes: noh:G5V57_16060

43. CTP:tRNA cytidylyltransferase (rxn16221_c), EC 2.7.7.72
   tRNA with a 3' cytidine + CTP <-> tRNA with a 3' CC + PPi + H+  (cytosol)
   Genes: mkc:kam1_162 or ppw:PputW619_4808 or tta:Theth_0316

44. ATP:tRNA adenylyltransferase (rxn16223_c), EC 2.7.7.72
   tRNA with a 3' CC + ATP <-> tRNA with a 3' CCA end + PPi + H+  (cytosol)
   Genes: mkc:kam1_162 or ppw:PputW619_4808 or tta:Theth_0316

45. acetyl-CoA:phosphinothricin N-acetyltransferase (rxn15875_c), EC 2.3.1.183
   L-2-Amino-4-(hydroxymethylphosphinyl)butanoate + Acetyl-CoA <-> N-Acetylphinothricin + CoA + H+  (cytosol)
   Genes: vph:VPUCM_1431

46. ATP:N-acetyl-D-glucosamine 1-phosphotransferase (rxn15882_c), EC 2.7.1.162
   ATP + N-Acetyl-beta-D-glucosamine <-> 2-acetamido-2-deoxy-1-O-phosphonato-alpha-D-glucopyranose + ADP + H+  (cytosol)
   Genes: mbas:ALGA_0544 or shz:shn_20120 or ppw:PputW619_4797

47. [enzyme]-S-sulfanylcysteine:tRNA-uridine sulfurtransferase(ATP-hydrolysing) (rxn14132_c), EC 2.8.1.4
   tRNA uridine + C15812 + ATP <-> tRNA containing s2U + C15811 + PPi + AMP  (cytosol)
   Genes: ppg:PputGB1_3619 or rxy:Rxyl_1354

48. 2-oxoglutarate synthase (rxn31312_c), EC 1.2.7.3
   CO2 + H+ + Succinyl-CoA + Reducedferredoxin <-> CoA + 2-Oxoglutarate + Oxidizedferredoxin  (cytosol)
   Genes: hpc:HPPC_02920

49. (FeFe)-hydrogenase (rxn35454_c), EC 1.12.7.2, 1.12.99.-
   2 H+ + 2 Reducedferredoxin <-> 2 Oxidizedferredoxin + H2  (cytosol)
   Genes: atm:ANT_22050 or emi:Emin_1130

50. E 4 Hydroxy 3 Methylbut 2 En 1 Yl Diphosphate Oxidized Ferredoxin Oxidoreductase Hydrating (rxn31548_c)
   10 H+ + 5 2-C-methyl-D-erythritol2-4-cyclodiphosphate + 2 Reducedferredoxin <-> 5 H2O + 5 1-Hydroxy-2-methyl-2-butenyl 4-diphosphate + 2 Oxidizedferredoxin  (cytosol)

51. Selenocystathionine Lysteine-lyase (deaminating) (rxn03374_c), EC 4.4.1.1
   Selenocystathionine + H2O <-> NH3 + 2-Oxobutyrate + Selenocysteine  (cytosol)
   Genes: ppw:PputW619_3903

52. L-Phenylalanine,Tetrahydrobiopterin:Oxygen Oxidoreductase(4-Hydroxylating) (rxn04989_c), EC 1.14.16.1
   O2 + L-Phenylalanine + Tetrahydrobiopterin -> L-Tyrosine + 4a-Hydroxytetrahydrobiopterin  (cytosol)
   Genes: ppun:PP4_13300

53. 4a-hydroxytetrahydrobiopterin hydro-lyase (rxn03236_c), EC 4.2.1.96
   4a-Hydroxytetrahydrobiopterin <-> Dihydrobiopterin + H2O  (cytosol)
   Genes: ppu:PP_4491

54. 2-dehydro-L-idonate:NADP+ 5-oxidoreductase (rxn15833_c), EC 1.1.1.274
   2-Dehydro-D-galactonate + NADP <-> 2,5-diketo-D-gluconate + NADPH + H+  (cytosol)
   Genes: hadh:FRZ61_42130 or rmu:RMDY18_16690 or cauf:CSW63_02940

55. CrtZ (rxn28804_c), EC 1.14.13.129
   beta-Carotene + 2 NADH + 2 O2 + 2 H+ -> Zeaxanthin + 2 H2O + 2 NAD  (cytosol)
   Genes: ppw:PputW619_2665

56. Dihydrolipoyllysine-Residue (2-Methylpropanoyl)Transferase, Isovaleryl-Coa Forming (rxn35539_c), EC 2.3.1.168
   S-(3-Methylbutanoyl)-dihydrolipoamide + CoA <-> Dihydrolipoamide + Isovaleryl-CoA  (cytosol)
   Genes: ppw:PputW619_3744

57. Dihydrolipoamide Dehydrogenase (rxn38078_c), EC 1.8.1.4
   NAD + Dihydrolipoamide <-> Lipoamide + NADH + H+  (cytosol)
   Genes: pput:L483_16705 or ppw:PputW619_3745 or tfr:BR63_11875 or ppt:PPS_5215 or ppw:PputW619_3510 or pgm:PGRAT_22890 or pael:T223_13385

58. 3-Methyl-2-Oxobutanoate:Lipoamide Oxidoreductase(Decarboxylating And Acceptor-2-Methylpropanoylating) (rxn30541_c), EC 1.2.4.4
   H+ + 3-Methyl-2-oxobutanoate + Lipoamide -> S-(2-Methylpropionyl)-dihydrolipoamide + CO2  (cytosol)
   Genes: psub:Pelsub_P0923 or ppw:PputW619_3742 or app:CAP2UW1_1243 or ppw:PputW619_3743

59. 2-oxoisovalerate dehydrogenase, putative / 3-methyl-2-oxobutanoate dehydrogenase, putative / branched-chain alpha-keto acid dehydrogenase E1 alpha subunit, putative (rxn31250_c), EC 1.2.4.4
   2-Oxo-3-methylvalerate + H+ + Lipoamide <-> S-(2-Methylbutanoyl)-dihydrolipoamide + CO2  (cytosol)
   Genes: psub:Pelsub_P0923 or ppw:PputW619_3742 or app:CAP2UW1_1243 or ppw:PputW619_3743

60. Dihydrolipoyllysine-Residue (2-Methylpropanoyl)Transferase, 2-Methylbutanoyl-Coa Forming (rxn35537_c), EC 2.3.1.168
   CoA + S-(2-Methylbutanoyl)-dihydrolipoamide <-> 2-Methylbutyryl-CoA + Dihydrolipoamide  (cytosol)
   Genes: ppw:PputW619_3744

61. PYRUVATEDECARB-RXN (rxn38276_c), EC 1.2.4.1
   Pyruvate + H+ + Lipoamide -> CO2 + S-Acetyldihydrolipoamide  (cytosol)
   Genes: ppd:Ppro_1027 or pput:L483_16695 or ppt:PPS_0334

62. Udp Glucose Nad 6 Oxidoreductase (rxn31394_c)
   H2O + NAD + UDP-glucose -> UDPglucuronate + NADH + 4 H+  (cytosol)
   Genes: ppw:PputW619_3190

63. Atp:L-Selenomethione S-Adenosyltransferase (rxn03264_c), EC 2.5.1.6
   H2O + ATP + Selenomethionine <-> Se-Adenosylselenomethionine + Phosphate + PPi + H+  (cytosol)
   Genes: ppw:PputW619_0499

64. Acyl-CoA:methylmalonyl-CoA C-acyltransferase (decarboxylating, oxoacyl- and enoyl-reducing) (rxn15529_c), EC 2.3.1.111
   L-methylmalonyl-CoA + Acyl-CoA + NADPH + 4 H+ <-> Multi-methyl-branched acyl-CoA + H2O + NADP + CoA + CO2  (cytosol)
   Genes: src:M271_05855

65. UDP-N-acetyl-D-glucosamine:protein-O-beta-N-acetyl-D-glucosaminyl transferase (rxn16520_c), EC 2.4.1.255
   [Protein]-L-serine + UDP-N-acetylglucosamine <-> [Protein]-3-O-(N-acetyl-D-glucosaminyl)-L-serine + UDP  (cytosol)
   Genes: trs:Terro_2233

66. (5-L-Glutamyl)-Peptide:Se-Methylselenocysteine 5-Glutamyltransferase (rxn06817_c), EC 2.3.2.2
   (5-L-Glutamyl)-peptide + Se-Methylselenocysteine <-> 5-L-Glutamyl-Se-methylselenocysteine + Peptide  (cytosol)
   Genes: ppw:PputW619_3054 or pput:L483_27790

67. gamma-glutamyltranspeptidase family protein (rxn31675_c), EC 2.3.2.2
   Leukotriene C4 + H2O <-> LTD4 + 2-Aminoglutaric acid  (cytosol)
   Genes: ppw:PputW619_3054 or pput:L483_27790

68. Gamma Glutamyl Beta Aminopropiononitrile Amidohydrolase (rxn31443_c)
   2-Aminoglutaric acid + H+ + L-3-Cyanoalanine -> gamma-Glutamyl-3-aminopropiononitrile + H2O + CO2  (cytosol)
   Genes: ppw:PputW619_3054 or pput:L483_27790

69. (3R)-3-hydroxyacyl-CoA hydro-lyase (rxn16544_c), EC 4.2.1.119
   (R)-3-Hydroxyacyl-CoA <-> H2O + trans-2-Enoyl-CoA  (cytosol)
   Genes: pcay:FRD00_09620

70. Fructokinase (rxn33497_c), EC 2.7.1.1, 2.7.1.4
   ATP + D-Fructose <-> ADP + H+ + D-fructose-6-phosphate  (cytosol)
   Genes: pen:PSEEN1987

71. 4-amino-4-deoxy-alpha-L-arabinopyranosyl ditrans,octacis-undecaprenyl phosphate:KDO2-lipid A 4-amino-4-deoxy-alpha-L-arabinopyranosyltransferase (rxn16623_c), EC 2.4.2.43
   kdo2-lipid a + Undecaprenyl phosphate alpha-L-Ara4N <-> alpha-Kdo-(2->4)-alpha-Kdo-(2->6)-[4-P-L-Ara4N]-lipid A + (2Z,6Z,10Z,14Z,18Z,22Z,26Z,30Z,34E,38E)-3,7,11,15,19,23,27,31,35,39,43-undecamethyltetratetraconta-2,6,10,14,18,22,26,30,34,38,42-undecaen-1-yl phosphate  (cytosol)
   Genes: glo:Glov_3271

72. UDP-glucose:ditrans,octacis-undecaprenyl-phosphate glucose phosphotransferase (rxn16485_c), EC 2.7.8.31
   (2Z,6Z,10Z,14Z,18Z,22Z,26Z,30Z,34E,38E)-3,7,11,15,19,23,27,31,35,39,43-undecamethyltetratetraconta-2,6,10,14,18,22,26,30,34,38,42-undecaen-1-yl phosphate + UDP-glucose <-> alpha-D-Glucopyranosyl-diphospho-ditrans,octacis-undecaprenol + UMP  (cytosol)
   Genes: psd:DSC_07625

73. Undecaprenyl Phosphate-Alpha-L-Ara4N Transferase (rxn22826_c), EC 2.4.2.43
   Lipid IV(A) + Undecaprenyl phosphate alpha-L-Ara4N <-> Lipid IIA + (2Z,6Z,10Z,14Z,18Z,22Z,26Z,30Z,34E,38E)-3,7,11,15,19,23,27,31,35,39,43-undecamethyltetratetraconta-2,6,10,14,18,22,26,30,34,38,42-undecaen-1-yl phosphate  (cytosol)
   Genes: glo:Glov_3271

74. Undecaprenyl Phosphate-Alpha-L-Ara4N Transferase (rxn22827_c), EC 2.4.2.43
   kdo2-lipid iva + Undecaprenyl phosphate alpha-L-Ara4N <-> 4'-alpha-L-Ara4N-alpha-KDO-(2->4)-alpha-KDO-(2->6)-lipid IVA + (2Z,6Z,10Z,14Z,18Z,22Z,26Z,30Z,34E,38E)-3,7,11,15,19,23,27,31,35,39,43-undecamethyltetratetraconta-2,6,10,14,18,22,26,30,34,38,42-undecaen-1-yl phosphate  (cytosol)
   Genes: glo:Glov_3271

75. glutathione-disulfide reductase (rxn34789_c), EC 1.8.1.7
   NADH + H+ + Oxidized glutathione <-> NAD + 2 GSH  (cytosol)
   Genes: psv:PVLB_15855

76. Histidinol dehydrogenase (rxn28381_c), EC 1.1.1.23
   H2O + 2 NAD + L-Histidinol <-> 2 NADH + 3 H+ + L-Histidine  (cytosol)
   Genes: bcv:Bcav_2396 or ppt:PPS_0994

77. Purine-Nucleoside:Phosphate Ribosyltransferase (rxn01684_c), EC 2.4.2.1
   Purine + Ribose 1-phosphate -> Nebularine + Phosphate  (cytosol)
   Genes: apv:Apar_0977

78. N-acyl-L-homoserine-lactone lactonohydrolase (rxn14399_c), EC 3.1.1.81
   N-Acyl-L-homoserine lactone + H2O <-> N-Acyl-L-homoserine + H+  (cytosol)
   Genes: pput:L483_14615

79. 4-Carboxy-2-oxo-3-hexenedioate delta2,delta4-2-oxo,delta3-isomerase (rxn03092_c), EC 5.3.3.10
   4-Carboxy-2-oxo-3-hexenedioate <-> 4-Carboxy-2-hydroxyhexa-2,4-dienedioate  (cytosol)
   Genes: pmon:X969_19300

80. GDP-mannose:D-Glc-beta-(1->4)-Glc-alpha-1-diphospho-ditrans,octacis-undecaprenol 3-alpha-mannosyltransferase (rxn16581_c), EC 2.4.1.252
   D-Glc-beta-(1->4)-Glc-alpha-1-diphospho-ditrans,octacis-undecaprenol + GDP-mannose <-> D-Man-alpha-(1->3)-D-Glc-beta-(1->4)-D-Glc-alpha-1-diphospho-ditrans,octacis-undecaprenol + GDP  (cytosol)
   Genes: mmb:Mmol_1788

81. NCAIR synthetase and NCAIR mutase (rxn05229_c)
   ATP + H2CO3 + AIR -> ADP + Phosphate + H+ + 5'-Phosphoribosyl-4-carboxy-5-aminoimidazole  (cytosol)

82. DNA replication (dna_rxn)
   dATP + 0.5 dCTP + TTP + 0.5 dGTP + 4 ATP + H2O -> DNA replication + 4 ADP + 4 Phosphate + PPi  (cytosol)

83. myristoyl-UDP-glucosyltransferase (monoglucosyl) (rxn10281_c)
   1,2-Diacyl-sn-glycerol ditetradecanoyl + UDP-glucose <-> Monoglucosyl-1,2 dimyristoylglycerol + UDP  (cytosol)

84. Lipid composition (lipid_rxn)
   0.005 Phosphatidylglycerol dioctadecanoyl + 0.005 Diglucosyl-1,2 dimyristoylglycerol + 0.005 Phosphatidylglycerophosphate ditetradecanoyl + 0.005 Phosphatidylglycerophosphate dihexadecanoyl + 0.005 Diglucosyl-1,2 dipalmitoylglycerol + 0.005 Monoglucosyl-1,2 dipalmitoylglycerol + 0.005 Monoglucosyl-1,2 dimyristoylglycerol -> Lipid  (cytosol)

85. myristoyl-UDP-glucosyltransferase (diglucosyl) (rxn10272_c)
   UDP-glucose + Monoglucosyl-1,2 dimyristoylglycerol <-> UDP + Diglucosyl-1,2 dimyristoylglycerol  (cytosol)

86. Peptidoglycan synthesis (peptidoglycan_rxn)
   Undecaprenyl-diphospho-N-acetylmuramoyl-(N-acetylglucosamine)-L-alanyl-gamma-D-glutamyl-L-lysyl-D-alanyl-D-alanine + Undecaprenyl-diphospho-N-acetylmuramoyl--N-acetylglucosamine-L-ala-D-glu-meso-2-6-diaminopimeloyl-D-ala-D-ala + 4 ATP + H2O -> generic peptidoglycan (mass) + Bactoprenyl diphosphate + 0.5 D-Alanine + 4 ADP + 4 Phosphate  (cytosol)

87. Gram positive cell wall biosynthesis (GmPos_cellwall)
   0.05 Teichoic acid + 1.5 generic peptidoglycan (mass) -> Cell Wall polymer  (cytosol)

88. Gram negative cell wall biosynthesis (GmNeg_cellwall)
   2 lipopolysaccharide (Ecoli) + 0.05 generic peptidoglycan (mass) -> Cell Wall polymer  (cytosol)

89. RNA transcription (rna_rxn)
   0.5 CTP + 0.5 UTP + 2 ATP + 0.5 GTP + H2O -> RNA transcription + 2 ADP + 2 Phosphate + PPi  (cytosol)

90. alcohol dehydrogenase [NAD(P)+] (rxn35958_c), EC 1.1.1.71
   NAD + H+ + Fenchyl alcohol <-> (R)-(+)-Citronellal + NADH  (cytosol)

91. Aldehyde Dehydrogenase [Nad(P)+] (rxn36480_c), EC 1.2.1.5
   H2O + NAD + (R)-(+)-Citronellal <-> NADH + Decanoate  (cytosol)

92. diacylglycerol kinase (n-C16:0) (rxn34879_c), EC 2.7.1.107
   1,2-Diacyl-sn-glycerol dihexadecanoyl + ATP <-> ADP + 1,2-dihexadecanoyl-sn-glycerol 3-phosphate  (cytosol)

93. Phospholipase A1 (phosphatidate, n-C16:0) (periplasm) (rxn09126_c), EC 3.1.1.32
   1,2-dihexadecanoyl-sn-glycerol 3-phosphate + H2O <-> 2-hexadecanoyl-sn-glycerol 3-phosphate + H+ + Palmitate  (cytosol)

94. Lysophospholipase L2 (2-acylglycerophosphotidate, n-C16:0) (rxn08820_c), EC 3.1.1.5
   H2O + 2-hexadecanoyl-sn-glycerol 3-phosphate <-> 2 H+ + Glycerol-3-phosphate + Palmitate  (cytosol)

95. Phosphatidylglycerol synthase (n-C14:0) (rxn09109_c), EC 2.7.8.5
   CDP-1,2-ditetradecanoylglycerol + Glycerol-3-phosphate <-> Phosphatidylglycerophosphate ditetradecanoyl + CMP  (cytosol)

96. glycerol-3-phosphate acyltransferase (C14:0) (rxn08547_c), EC 2.3.1.15
   Glycerol-3-phosphate + Myristoyl-ACP <-> 1-tetradecanoyl-sn-glycerol 3-phosphate + ACP  (cytosol)

97. 1-tetradecanoyl-sn-glycerol 3-phosphate O-acyltransferase (n-C14:0) (rxn08084_c), EC 2.3.1.51
   1-tetradecanoyl-sn-glycerol 3-phosphate + H+ + Myristoyl-ACP <-> 1,2-ditetradecanoyl-sn-glycerol 3-phosphate + ACP  (cytosol)

98. CDP-Diacylglycerol pyrophostatase (n-C14:0) (rxn08200_c), EC 3.6.1.26
   CDP-1,2-ditetradecanoylglycerol + H2O <-> 1,2-ditetradecanoyl-sn-glycerol 3-phosphate + CMP + H+  (cytosol)

99. diacylglycerol kinase (n-C14:0) (rxn08295_c), EC 2.7.1.107
   ATP + 1,2-Diacyl-sn-glycerol ditetradecanoyl <-> ADP + 1,2-ditetradecanoyl-sn-glycerol 3-phosphate  (cytosol)

100. Phosphatidylglycerol synthase (n-C16:0) (rxn09111_c), EC 2.7.8.5
   CDP-1,2-dihexadecanoylglycerol + Glycerol-3-phosphate <-> Phosphatidylglycerophosphate dihexadecanoyl + CMP  (cytosol)

101. Lysophospholipase L1 (2-acylglycerophosphotidate, n-C18:0) (periplasm) (rxn08801_c), EC 3.1.1.5
   1-octadecanoyl-sn-glycerol 3-phosphate + H2O <-> H+ + Glycerol-3-phosphate + ocdca  (cytosol)

102. Phospholipase A2 (phosphatidate, n-C18:0) (periplasm) (rxn09149_c), EC 3.1.1.4
   H2O + 1,2-dioctadecanoyl-sn-glycerol 3-phosphate <-> 2 H+ + ocdca + 1-octadecanoyl-sn-glycerol 3-phosphate  (cytosol)

103. CDP-Diacylglycerol pyrophostatase (n-C16:0) (rxn08202_c), EC 3.6.1.26
   CDP-1,2-dihexadecanoylglycerol + H2O <-> CMP + H+ + 1,2-dihexadecanoyl-sn-glycerol 3-phosphate  (cytosol)

104. Teichoic acid biosynthesis (teichoicacid_rxn)
   N-Acetyl-beta-D-mannosaminyl-1,4-N-acetyl-D- glucosaminyldiphosphoundecaprenol + CDPglycerol -> CMP + Teichoic acid  (cytosol)

105. Cofactor Pool (cofactor_rxn)
   0.005 Mn2+ + 0.005 K+ + 0.005 BIOT + 0.005 PAN + 0.005 Pyridoxol + 0.005 Folate + 0.005 Nicotinamide + 0.005 ABEE + 0.005 Riboflavin + 0.005 Thiamin + 0.005 Co2+ + 0.005 Mg + 0.005 Na+ + 0.005 Ca2+ + 0.005 Fe2+ + 0.005 Cl- + 0.005 Acetyl-CoA + 0.0005 CoA + 0.0005 FAD + 0.005 NAD + 0.005 NADH + 0.005 NADP + 0.005 NADPH + 0.005 ATP + 0.005 ADP + 0.5 Phosphate + 0.005 PPi + 0.005 GTP + 0.005 GDP -> Cofactor Pool  (cytosol)

106. palmitoyl-UDP-glucosyltransferase (monoglucosyl) (rxn10280_c)
   UDP-glucose + 1,2-Diacyl-sn-glycerol dihexadecanoyl <-> UDP + Monoglucosyl-1,2 dipalmitoylglycerol  (cytosol)

107. palmitoyl-UDP-glucosyltransferase (diglucosyl) (rxn10271_c)
   Monoglucosyl-1,2 dipalmitoylglycerol + UDP-glucose <-> Diglucosyl-1,2 dipalmitoylglycerol + UDP  (cytosol)

108. Sodium Pump (rxn18910_c), EC 3.6.3.9, 7.2.2.l
   H2O [extracellular] + ATP [cytosol] + 2 K+ [extracellular] + 3 Na+ [extracellular] <-> ADP [cytosol] + Phosphate [cytosol] + H+ [cytosol] + 2 K+ [cytosol] + 3 Na+ [cytosol]

109. Lipopolysaccharide synthesis (Ecoli) (rxn10088_c)
   2 UDP-glucose + 4 H+ + 2 CDPethanolamine + 3 CMP-KDO + kdo2-lipid a + 3 ADP-L-glycero-D-manno-heptose <-> lipopolysaccharide (Ecoli) + 3 ADP + 2 UDP + 3 CMP + 2 CDP  (cytosol)

110. Fatty acid oxidation (octadecanoate) (rxn10106_c)
   8 NADH + PPi + AMP + 9 Acetyl-CoA + 9 H+ + 8 FADH2 -> 8 H2O + ATP + 8 NAD + 9 CoA + 8 FAD + ocdca  (cytosol)

111. Cytochrome C Oxidase (rxn33884_c), EC 1.7.2.1, 1.9.3.1
   O2 + 4 H+ + 4 Cytochrome c2+ <-> 2 H2O + 4 Cytochrome c3+  (cytosol)
   Genes: ppg:PputGB1_0118 or spoi:IMCC21906_00544 or ppuh:B479_00855 or psv:PVLB_00605 or hyr:BSY239_3393 or rhj:HZY79_01585 or pnp:IJ22_39460 or hhy:Halhy_4875 or mpsy:CEK71_00070 or hoe:IMCC20628_00159 or ncv:NCAV_1585

112. AMP,sulfite:(acceptor) oxidoreductase (rxn13994_c), EC 1.8.99.2
   AMP + 2 Cytochrome c3+ + Selenite <-> Adenylylselenate + 2 Cytochrome c2+  (cytosol)
   Genes: hals:D7D81_17750 or dgi:Desgi_1511

113. Ferrocytochrome C Oxygen Oxidoreductase (rxn31385_c)
   3 O2 + 12 H+ + 4 Cytochrome c2+ <-> 6 H2O + 4 Cytochrome c3+  (cytosol)

114. ATP:adenylylsulfate 3'-phosphotransferase (rxn03372_c), EC 2.7.1.25
   ATP + Adenylylselenate <-> 3'-Phosphoadenylylselenate + ADP + H+  (cytosol)
   Genes: shum:STHU_30310 or rpe:RPE_1761 or nja:NSJP_1464 or ppw:PputW619_0911 or nio:NITINOP_1277 or cdq:BOQ54_18705 or pmob:HG718_01310

115. Acetyl-Coa Carboxylase (Biotin-Dependent) (rxn34705_c), EC 6.4.1.2
   Carboxybiotin-carboxyl-carrier protein + Acetyl-CoA <-> Holo-[carboxylase] + Malonyl-CoA  (cytosol)
   Genes: haa:A5892_10260 or pput:L483_07300 or ppu:PP_1607

116. B-Ketoacyl Synthetase (Octadecanoate) (rxn10029_c)
   16 NADPH + Acetyl-CoA + 23 H+ + 8 Malonyl-CoA -> ocdca + 7 H2O + 16 NADP + 9 CoA + 8 CO2  (cytosol)

117. B-Ketoacyl Synthetase (Palmitate, N-C16:0) (rxn05291_c)
   14 NADPH + Acetyl-CoA + 20 H+ + 7 Malonyl-CoA -> 6 H2O + 14 NADP + 8 CoA + 7 CO2 + Palmitate  (cytosol)

118. biotin carboxylase (rxn34708_c), EC 6.3.4.14
   ATP + H2CO3 + Holo-[carboxylase] <-> ADP + Phosphate + H+ + Carboxybiotin-carboxyl-carrier protein  (cytosol)
   Genes: ppw:PputW619_4607

119. cardiolipin hydrolase (periplasm, n-C18:0) (rxn08224_c)
   cardiolipin tetraoctadecanoyl + H2O <-> 1,2-dioctadecanoyl-sn-glycerol 3-phosphate + Phosphatidylglycerol dioctadecanoyl  (cytosol)

120. cardiolipin synthase (periplasmic, n-C18:0) (rxn08231_c)
   2 Phosphatidylglycerol dioctadecanoyl <-> Glycerol + cardiolipin tetraoctadecanoyl  (cytosol)

Genes: rub:GBA63_11955, ppuh:B479_22735, ppw:PputW619_1035, ppu:PP_4679, ppw:PputW619_1174, mpur:MARPU_11275, ttf:THTE_0579, gur:Gura_1886, pdx:Psed_6431, dcb:C3Y92_03050, rpod:E0E05_07375, cvc:BKX93_14985, gba:J421_5886, dsf:UWK_03168, pfv:Psefu_3379, mbu:Mbur_2108, vai:BU251_08530, paco:AACT_2886, geo:Geob_1744, cke:B5M06_12515, magx:XM1_4334, caby:Cabys_1654, gph:GEMMAAP_03145, sulr:B649_04025, jaj:EKL02_00150, siw:GH266_03620, mbak:MSBR3_0584, gem:GM21_2951, ome:OLMES_3581, pbj:VN24_15505, dba:Dbac_1483, eaa:I862_02625, micg:GJV80_17860, azc:AZC_2412, rev:HUE57_12615, rrf:F11_09805, mya:MORIYA_1517, sulf:CAP31_05005, ypac:CEW88_04425, dalk:DSCA_32640, abf:AMK58_05930, fsi:Flexsi_2012, afw:Anae109_3583, psuu:Psuf_074940, pmob:HG718_05420, pzu:PHZ_c1310, mpy:Mpsy_1340, ade:Adeh_0571, gei:GEI7407_1608, pba:PSEBR_a1316, tjr:TherJR_1765, pgo:FSB84_16470, kst:KSMBR1_1896, mmet:MCMEM_0128, hee:hmeg3_03405, geb:GM18_1190, dpr:Despr_2358, slac:SKTS_23530, pca:Pcar_1225, acp:A2cp1_2397, prt:AUC31_07295, rcp:RCAP_rcc02634, ank:AnaeK_3557, dak:DaAHT2_1538, roc:HF520_02550, rli:RLO149_c011420, scoh:BZ166_03875, ppw:PputW619_4688, rsn:RSPO_m00622, alv:Alvin_2186, ssr:SALIVB_1124, lrs:PX52LOC_03356, ppg:PputGB1_0118, spoi:IMCC21906_00544, ppuh:B479_00855, psv:PVLB_00605, hyr:BSY239_3393, rhj:HZY79_01585, pnp:IJ22_39460, hhy:Halhy_4875, mpsy:CEK71_00070, hoe:IMCC20628_00159, ncv:NCAV_1585, ppw:PputW619_1206, esj:SJ05684_b55300, sfk:KY5_4188c, rpj:N234_05925, dgi:Desgi_2643, dat:HRM2_16600, salu:DC74_7706, pput:L483_14470, ppw:PputW619_0621, pput:L483_16705, ppw:PputW619_3745, tfr:BR63_11875, ppt:PPS_5215, ppw:PputW619_3510, pgm:PGRAT_22890, pael:T223_13385, psf:PSE_3210, ppw:PputW619_4345, gxl:H845_1457, eun:UMNK88_pEnt24, amal:I607_15875, salh:HMF8227_02526, boj:CBF45_09190, mad:HP15_p187g91, ect:ECIAI39_4563, zdf:AN401_00140, sks:FCN78_13890, psv:PVLB_23195, rhj:HZY79_12550, shf:CEQ32_00540, rhn:AMJ98_PB00041, sti:Sthe_3214, ppw:PputW619_2916, ppw:PputW619_0554, ppu:PP_4491, pput:L483_31450, pff:PFLUOLIPICF726225, rfr:Rfer_1025, cnc:CNE_BB1p05400, sld:T261_0279, bxe:Bxe_A0172, mes:Meso_1868, rpb:RPB_1148, smd:Smed_2128, rpe:RPE_2019, bxe:Bxe_C1266, xom:XOO1325, reh:H16_B1699, psub:Pelsub_P0923, ppw:PputW619_3742, app:CAP2UW1_1243, ppw:PputW619_3743, noa:BKM31_32915, ppw:PputW619_1044, now:GBF35_11770, lxy:O159_27230, hals:D7D81_17750, dgi:Desgi_1511, mvq:MYVA_1393, ppw:PputW619_3079, ppg:PputGB1_2215, lagg:B0E33_10030, ppw:PputW619_2551, ppw:PputW619_2684, vei:Veis_0353, pmos:O165_027255, ppud:DW66_0614, ppg:PputGB1_1302, ppw:PputW619_4318, pfv:Psefu_3722, ppw:PputW619_1884, rpc:RPC_0660, bmyc:DJ92_1849, mum:FCL38_07000, fri:FraEuI1c_3186, plg:NCTC10937_04591, ppw:PputW619_2835, pput:L483_13845, bpx:BUPH_00591, ppun:PP4_40190, ppun:PP4_05140, ppw:PputW619_2390, pput:L483_00215, sbh:SBI_02780, ppw:PputW619_2235, ppw:PputW619_3789, ppw:PputW619_4949, fra:Francci3_3559, dal:Dalk_2742, haa:A5892_10260, pput:L483_07300, ppu:PP_1607, pmos:O165_027805, ppg:PputGB1_2851, ppw:PputW619_3915, pmos:O165_028100, meku:HUW50_15925, grc:GI584_17615, anx:ACH33_00660, pvo:PVOR_12300, ppw:PputW619_1816, ppf:Pput_3431, hjo:AY555_04600, hyf:DTO96_101282, ppw:PputW619_1631, dge:Dgeo_1149, psv:PVLB_18325, pfla:Pflav_073950, pmn:PMN2A_1794, ppw:PputW619_4202, ppw:PputW619_1831, ppw:PputW619_5128, mka:MK0747, shum:STHU_30310, rpe:RPE_1761, nja:NSJP_1464, ppw:PputW619_0911, nio:NITINOP_1277, cdq:BOQ54_18705, pmob:HG718_01310, pen:PSEEN5037, noh:G5V57_16060, mkc:kam1_162, ppw:PputW619_4808, tta:Theth_0316, vph:VPUCM_1431, mbas:ALGA_0544, shz:shn_20120, ppw:PputW619_4797, ppg:PputGB1_3619, rxy:Rxyl_1354, hpc:HPPC_02920, atm:ANT_22050, emi:Emin_1130, ppw:PputW619_3903, ppw:PputW619_2883, ppun:PP4_13300, hadh:FRZ61_42130, rmu:RMDY18_16690, cauf:CSW63_02940, ppw:PputW619_2665, ppw:PputW619_3744, ppw:PputW619_3190, ppw:PputW619_0499, src:M271_05855, trs:Terro_2233, ppw:PputW619_4607, ppw:PputW619_3054, pput:L483_27790, pcay:FRD00_09620, pen:PSEEN1987, psd:DSC_07625, glo:Glov_3271, psv:PVLB_15855, bcv:Bcav_2396, ppt:PPS_0994, apv:Apar_0977, ppd:Ppro_1027, pput:L483_16695, ppt:PPS_0334, pput:L483_14615, pmon:X969_19300, mmb:Mmol_1788